# GPR183
Organism: Homo sapiens
Evidence: text mining, prediction, high-throughput screens or automatic expansion of pathway diagrams; not curated as such by hand
Identifier: P32249
Protein name: G protein-coupled receptor 183

Text-mined or predicted regulation:
Transcription factors without a cited paper, each regulates transcription of GPR183: BATF, BCL11A, CHD2, CTBP2, E2F6, EBF1, EGR1, EP300, IRF4, JUND, MEF2A, MEF2C, NANOG, NFKB1, PAX5, POU2F2, RAD21, REST, RXRA, SMC3, SP1, SPI1, TAF1, TBP, TCF12, USF1, USF2, YY1, ZEB1 [ENCODE-distal]; NFATC1 [ARACNe-GTEx, ReMap, DoRothEA confidence C]; STAT5A, ZBED1 [ReMap, DoRothEA confidence D]